MapMan bin: DNA damage response > homologous recombination repair (HR) > exonuclease (EXO1)
Species: Eucalyptus grandis
Database: MapMan bin assignment (PLAZA 5.0)
Identifier: 14.3.4
Parent bin: DNA damage response > homologous recombination repair (HR)

Genes assigned to this bin (3):
- LOC104414354 (exonuclease 1)
- LOC104422068 (exonuclease 1)
- LOC104440836 (exonuclease 1)
